DNA replication in Erysipelothrix inopinata

Class: Genetic information processing. Proteins placed by automatic annotation (unreviewed entries).

Member: ribonucleoside-diphosphate reductase (EC 1.17.4.1). Genes: nrdF (H9L01_00760, A0A7G9RZB4), nrdE (H9L01_00765, A0A7G9RZB5)
  a 2'-deoxyribonucleoside 5'-diphosphate + [thioredoxin]-disulfide + H2O = a ribonucleoside 5'-diphosphate + [thioredoxin]-dithiol [RHEA:23252]
